Streptomycin biosynthesis in Bacteroides sartorii (metagenomic species pangenome msp_0971)
Subsystem of Gut microbiome atlas model msp_0971, a genome-scale metabolic model of Bacteroides sartorii (metagenomic species pangenome msp_0971). It holds 8 reactions.
The model file names no subsystems; reactions are grouped by the subsystem or pathway that their identifiers have in BiGG, VMH, KEGG or MetaCyc, so a group may be only a fragment of its pathway.

- ATP + D-Glucose -> ADP + D-glucose-6-phosphate in the cytosol. ATP:D-glucose 6-phosphotransferase (EC 2.7.1.1, 2.7.1.2), no gene assigned.
- D-glucose-6-phosphate <-> Inositol 3-phosphate in the cytosol. 1D-myo-inositol-3-phosphate lyase (isomerizing) (EC 5.5.1.4), no gene assigned.
- H2O + Inositol 3-phosphate -> Phosphate + H+ + L-Inositol in the cytosol. 1D-myo-Inositol 3-phosphate phosphahydrolase (EC 3.1.3.25), no gene assigned.
- NADH + H+ + 2-Inosose -> NAD + L-Inositol in the cytosol. myo-Inositol:NAD+ 2-oxidoreductase (EC 1.1.1.18), no gene assigned.
- Glucose-1-phosphate + TTP <-> PPi + dTDPglucose in the cytosol. dTTP:alpha-D-glucose-1-phosphate thymidylyltransferase (EC 2.7.7.24, 2.7.7.33), no gene assigned.
- dTDPglucose -> H2O + dTDP-4-oxo-6-deoxy-D-glucose in the cytosol. dTDPglucose 4,6-hydro-lyase (EC 4.2.1.46), no gene assigned.
- dTDP-4-oxo-6-deoxy-D-glucose <-> dTDP-4-oxo-L-rhamnose in the cytosol. dTDP-4-dehydro-6-deoxy-D-glucose 3,5-epimerase (EC 5.1.3.13), no gene assigned.
- NADPH + H+ + dTDP-4-oxo-L-rhamnose -> NADP + dTDP-rhamnose in the cytosol. dTDP-6-deoxy-L-mannose:NADP+ 4-oxidoreductase (EC 1.1.1.133), no gene assigned.